# IgSF CAM signaling - Sclerotinia sclerotiorum
KEGG pathway ssl04517
Organism: Sclerotinia sclerotiorum (Eukaryotes > Fungi > Ascomycetes > Leotiomycetes)
Projected from a reference pathway through KEGG orthologs, so not all of it need apply to this organism.

Interactions and regulation (reference wiring, genes placed by orthology)
* Key: -> activation, -| inhibition, => induced expression, =| repressed expression, --- binding, -+- dissociation, ..> indirect effect, -/- lost interaction, ... state change.
* SS1G_02450 [PAK1] -> SS1G_13726 [CDC42]; SS1G_13183 [RAC1]
* SS1G_01065 [ARF6] -> SS1G_13183 [RAC1]
* SS1G_05600 [WASL] -> SS1G_05971 [ARPC5] group (SS1G_05971 [ARPC5], SS1G_05178 [ARPC4], SS1G_01836 [ARPC3], SS1G_04510 [ARPC1A_B], SS1G_13423 [ACTR3], SS1G_01074 [ACTR2], SS1G_03094 [ARPC2]) (indirect effect)

Genes
* SS1G_01548: tubulin alpha chain [K07374]
* SS1G_01818: tubulin alpha chain [K07374]
* SS1G_04652: beta tubulin [K07375]
* SS1G_06194: dynein light chain, cytoplasmic [K10418]
* SS1G_03867: RhoA protein [K04513]
* SS1G_02450: conserved hypothetical protein [K04409; EC 2.7.11.1]
* SS1G_13726: hypothetical protein [K04393]
* SS1G_13183: hypothetical protein [K04392]
* SS1G_09079: hypothetical protein [K03083; EC 2.7.11.26]
* SS1G_05600: hypothetical protein [K23612]
* SS1G_00490: hypothetical protein [K10352]
* SS1G_01065: conserved hypothetical protein [K07941]
* SS1G_01074: actin-like protein 2 [K17260]
* SS1G_13423: conserved hypothetical protein [K18584]
* SS1G_04510: conserved hypothetical protein [K05757]
* SS1G_03094: conserved hypothetical protein [K05758]
* SS1G_01836: hypothetical protein [K05756]
* SS1G_05178: conserved hypothetical protein [K05755]
* SS1G_05971: hypothetical protein [K05754]
* SS1G_14026: hypothetical protein [K02677; EC 2.7.11.13]
